Cell wall organisation > pectin > modification and degradation > polygalacturonase activities > polygalacturonase (PGX1)
Arabidopsis thaliana, MapMan bin assignment (MapMan store resource 532)

Identifier: 21.3.5.1.3
Parent bin: Cell wall organisation > pectin > modification and degradation > polygalacturonase activities

Genes assigned to this bin (1):
- AT3G26610 (Pectin lyase-like superfamily protein)
